Organism: Mus musculus (translated from human by orthology)

Regulation collected from pathway and interaction resources:
- Hif1a (Hypoxia-inducible factor 1-alpha) regulates transcription of [this gene product] [HTRIdb; PMID 19828020]

Target: Fdx2
Identifier: Q9CPW2
Protein name: Ferredoxin-2, mitochondrial